FAD biosynthesis in Lentilactobacillus farraginis DSM 18382 = JCM 14108

Class: Cofactor biosynthesis. Proteins placed by automatic annotation (unreviewed entries).

Sub-pathway: FAD from FMN
Step 1 of 1: FAD synthase (EC 2.7.7.2); riboflavin kinase (EC 2.7.1.26). Genes: FD41_GL002170 (A0A0R1W289), FD41_GL000579 (A0A0R1W366)
  FMN + ATP + H(+) = FAD + diphosphate [RHEA:17237]
  riboflavin + ATP = FMN + ADP + H(+) [RHEA:14357]
